Organism: Fusarium flagelliforme. Proteins placed by automatic annotation (unreviewed entries).

Other members. Genes: FIE12Z_11971 (A0A395M7F1), FIE12Z_9834 (A0A395MDB3), FIE12Z_6544 (A0A395MN06)

Pathway: oxidative phosphorylation (energy metabolism) in Fusarium flagelliforme.
